UMP biosynthesis via de novo pathway in Emticicia agri

Class: Pyrimidine metabolism. Proteins placed by automatic annotation (unreviewed entries).

Sub-pathway: (S)-dihydroorotate from bicarbonate
Step 1 of 3: carbamoyl-phosphate synthase (glutamine-hydrolyzing) (EC 6.3.5.5); glutaminase (EC 3.5.1.2). Genes: carA (EWM59_07490, A0A4Q5M3B8)
  hydrogencarbonate + L-glutamine + 2 ATP + H2O = carbamoyl phosphate + L-glutamate + 2 ADP + phosphate + 2 H(+) [RHEA:18633]
  L-glutamine + H2O = L-glutamate + NH4(+) [RHEA:15889]
Step 2 of 3: aspartate carbamoyltransferase (EC 2.1.3.2). Genes: pyrB (EWM59_10310, A0A4Q5M1N4)
  carbamoyl phosphate + L-aspartate = N-carbamoyl-L-aspartate + phosphate + H(+) [RHEA:20013]

Sub-pathway: orotate from (S)-dihydroorotate (quinone route)
Step 1 of 1: dihydroorotate dehydrogenase (quinone) (EC 1.3.5.2). Genes: pyrD (EWM59_22815, A0A4Q5LUV7)
  (S)-dihydroorotate + a quinone = orotate + a quinol [RHEA:30187]

Sub-pathway: UMP from orotate
Step 1 of 2: orotate phosphoribosyltransferase (EC 2.4.2.10). Genes: pyrE (EWM59_21850, A0A4V1ZCQ4)
  orotidine 5'-phosphate + diphosphate = orotate + 5-phospho-alpha-D-ribose 1-diphosphate [RHEA:10380]
Step 2 of 2: orotidine-5'-phosphate decarboxylase (EC 4.1.1.23). Genes: pyrF (EWM59_14760, A0A4V1ZD52)
  orotidine 5'-phosphate + H(+) = UMP + CO2 [RHEA:11596]
